# Nucleotide metabolism > pyrimidines > catabolism > pseudouridine catabolic pathway > pseudouridine kinase (PUKI)

Organism: Dioscorea dumetorum
Source: MapMan bin assignment (PLAZA 5.0)

Genes assigned to this bin (1):
- DDU273G0276

Identifier: 6.2.4.7.1
Parent bin: Nucleotide metabolism > pyrimidines > catabolism > pseudouridine catabolic pathway
